Organism: Marinobacterium lacunae. Proteins placed by automatic annotation (unreviewed entries).

Sub-pathway: 5-aminolevulinate from L-glutamyl-tRNA(Glu)
Step 1 of 2: glutamyl-tRNA reductase (EC 1.2.1.70). Genes: hemA (ADIMK_1065, A0A081G1F7)
  (S)-4-amino-5-oxopentanoate + tRNA(Glu) + NADP(+) = L-glutamyl-tRNA(Glu) + NADPH + H(+) [RHEA:12344]
Step 2 of 2: glutamate-1-semialdehyde 2,1-aminomutase (EC 5.4.3.8). Genes: hemL (ADIMK_0588, A0A081G281)
  (S)-4-amino-5-oxopentanoate = 5-aminolevulinate [RHEA:14265]

Sub-pathway: coproporphyrinogen-III from 5-aminolevulinate
Step 1 of 4: porphobilinogen synthase (EC 4.2.1.24). Genes: ADIMK_2370 (A0A081FYI6)
  2 5-aminolevulinate = porphobilinogen + 2 H2O + H(+) [RHEA:24064]
Step 2 of 4: hydroxymethylbilane synthase (EC 2.5.1.61). Genes: hemC (ADIMK_2252, A0A081FY68)
  4 porphobilinogen + H2O = hydroxymethylbilane + 4 NH4(+) [RHEA:13185]
Step 3 of 4: uroporphyrinogen-III synthase (EC 4.2.1.75). Genes: ADIMK_2253 (A0A081FY69)
  hydroxymethylbilane = uroporphyrinogen III + H2O [RHEA:18965]
Step 4 of 4: uroporphyrinogen decarboxylase (EC 4.1.1.37). Genes: hemE (ADIMK_0765, A0A081G2Q8)
  uroporphyrinogen III + 4 H(+) = coproporphyrinogen III + 4 CO2 [RHEA:19865]

Sub-pathway: protoporphyrinogen-IX from coproporphyrinogen-III (AdoMet route)
Step 1 of 1: coproporphyrinogen dehydrogenase (EC 1.3.98.3). Genes: ADIMK_3251 (A0A081FW74)
  coproporphyrinogen III + 2 S-adenosyl-L-methionine = protoporphyrinogen IX + 2 5'-deoxyadenosine + 2 L-methionine + 2 CO2 [RHEA:15425]

Sub-pathway: protoporphyrinogen-IX from coproporphyrinogen-III (O2 route)
Step 1 of 1: coproporphyrinogen oxidase (EC 1.3.3.3). Genes: hemF (ADIMK_3364, A0A081FVB8)
  coproporphyrinogen III + O2 + 2 H(+) = protoporphyrinogen IX + 2 CO2 + 2 H2O [RHEA:18257]

Sub-pathway: protoporphyrin-IX from protoporphyrinogen-IX
Step 1 of 1. Genes: ADIMK_0801 (A0A081G2U4)
  protoporphyrinogen IX + 3 A = protoporphyrin IX + 3 AH2 [RHEA:62000]

Pathway: protoporphyrin-IX biosynthesis (porphyrin-containing compound metabolism) in Marinobacterium lacunae.
